2494702.15 (emmamglass/ProbioticsAndWomensHealth): Tryptophan metabolism
Organism: Enterobacter huaxiensis
17 reactions and 14 genes.
The model file names no subsystems; reactions are grouped by the subsystem or pathway that their identifiers have in BiGG, VMH, KEGG or MetaCyc, so a group may be only a fragment of its pathway.
Identifiers like lagg:B0E33_10030 are KEGG genes, often of other species, which seem to stand in for this genome's matching genes.

1. Indole Acetamide Hydrolase, EC 3.5.1.4
   Indole-3-acetamide + H2O -> Indoleacetate + NH3  (cytosol)
   Genes: lagg:B0E33_10030 or lxl:KDY119_03100 or yin:CH53_3717 or cad:Curi_c17470

2. Indole-3-acetaldehyde:NAD+ oxidoreductase, EC 1.2.1.3
   H2O + NAD + Indoleacetaldehyde <-> NADH + 2 H+ + Indoleacetate  (cytosol)
   Genes: eau:DI57_15715

3. 2-Aminomuconate Aminohydrolase, EC 3.5.99.5
   o-Aminomuconate + H2O -> 4-Oxalocrotonate + NH3  (cytosol)
   Genes: sufl:FIL70_14010 or foh:FORMA_06680

4. Aromatic-L-amino-acid decarboxylase, EC 4.1.1.105, 4.1.1.28
   L-Tryptophan + H+ -> Tryptamine + CO2  (cytosol)
   Genes: mag:amb2852

5. Tryptamine:Oxygen Oxidoreductase(Deaminating), EC 1.4.3.22, 1.4.3.4, 1.4.3.6
   H2O + O2 + Tryptamine -> NH3 + H2O2 + Indoleacetaldehyde  (cytosol)
   Genes: gak:X907_2014

6. Indolepyruvate Decarboxylase, EC 4.1.1.43, 4.1.1.74
   Indolepyruvate + H+ <-> Indoleacetaldehyde + CO2  (cytosol)
   Genes: enx:NI40_015950

7. 5-Hydroxy-L-tryptophan decarboxy-lyase, EC 4.1.1.28
   5-Hydroxy-L-tryptophan + H+ -> Serotonin + CO2  (cytosol)
   Genes: mag:amb2852

8. Serotonin Oxidase, EC 1.4.3.4
   H2O + O2 + Serotonin -> NH3 + H2O2 + 5-Hydroxyindoleacetaldehyde  (cytosol)
   Genes: gak:X907_2014

9. 5-Hydroxyindoleacetaldehyde:NAD+ oxidoreductase, EC 1.2.1.3
   5-Hydroxyindoleacetaldehyde + H2O + NAD <-> 5-Hydroxyindoleacetate + NADH + 2 H+  (cytosol)
   Genes: eau:DI57_15715

10. Arylformamidase, EC 3.5.1.9
   N-Formylkynurenine + H2O <-> L-Kynurenine + Formate + H+  (cytosol)
   Genes: smac:SMDB11_1648

11. Aryl-formylamine amidohydrolase, EC 3.5.1.9
   5-Hydroxy-N-formylkynurenine + H2O <-> Formate + H+ + 5-Hydroxykynurenine  (cytosol)
   Genes: smac:SMDB11_1648

12. N-Formylanthranilate amidohydrolase, EC 3.5.1.9
   Formylanthranilate + H2O <-> Formate + H+ + Anthranilate  (cytosol)
   Genes: smac:SMDB11_1648

13. 5-Hydroxykynurenamine decarboxy-lyase, EC 4.1.1.28
   5-Hydroxykynurenine + H+ -> 5-Hydroxykynurenamine + CO2  (cytosol)
   Genes: mag:amb2852

14. 5-Hydroxykynurenamine:Oxygen Oxidoreductase(Deaminating)(Flavin-Containing), EC 1.4.3.4
   5-Hydroxykynurenamine + O2 -> Quinoline-4,6-diol + NH3 + H2O2  (cytosol)
   Genes: gak:X907_2014

15. Hydorogen-peroxide:hydrogen-peroxide oxidoreductase, EC 1.11.1.21, 1.11.1.6
   2 3-Hydroxyanthranilate + 4 O2 -> 2 O2- + Cinnavalininate + 2 H2O2 + 2 H+  (cytosol)
   Genes: eau:DI57_09810 or ebg:FAI37_07360

16. 3-Hydroxykynurenamine:Oxygen Oxidoreductase(Deaminating)(Flavin-Containing), EC 1.4.3.4
   3-Hydroxykynurenamine + O2 -> Quinoline-4,8-diol + NH3 + H2O2  (cytosol)
   Genes: gak:X907_2014

17. 2-Oxoadipate Dehydrogenase Complex, EC 1.2.4.2, 1.8.1.4, 2.3.1.61
   NAD + CoA + 2-Oxoadipate <-> NADH + CO2 + Glutaryl-CoA  (cytosol)
   Genes: eas:Entas_1204

Genes: lagg:B0E33_10030, lxl:KDY119_03100, yin:CH53_3717, cad:Curi_c17470, sufl:FIL70_14010, foh:FORMA_06680, mag:amb2852, enx:NI40_015950, eau:DI57_15715, smac:SMDB11_1648, eau:DI57_09810, ebg:FAI37_07360, gak:X907_2014, eas:Entas_1204